Organism: Canis familiaris

Inferred computationally, by protein orthology, from the curated human pathway; names of forms and residue numbers follow that pathway's proteins.

Steps (the source gives no order):

Reaction 1: Exocytosis of specific granule lumen proteins
Inputs: Specific granule lumen proteins [specific granule lumen]
Outputs: Specific granule lumen proteins [extracellular region]
Where:
  Specific granule lumen proteins = any of RETN, B2M(21-119), SPTAN1, SLPI, ARMC8, CNN2, JUP, CAMP(134-170), CEP290, CHI3L1, CFP, CRISP3 (CRISP2), DOCK2, DNASE1L1, CRACR2A, ERP44, PRG3, Homologues of FOLR3, GGH, GHDC, ILF2, LTF, LRG1, MMP8, LRRC7, TIMP2, LCN2, NIT2, OLFM4, LOC100685620, OSCAR, PTX3, PGLYRP1, PTPN6, ACAA1, PDXK, RAB27A, QSOX1, TOLLIP, TCN1 (LOC119878488), VCL(2-1134), CYFIP1, QPCT, ELANE, FRK, BPI, ARG1, LYZ, CTSD(65-412), CTSZ, GSDMD, HPSE(158-543), NEU1
  Homologues of FOLR3 = any of A0A8I3N5K8, LOC476816(23-245)
PMID: 9160655, 2480351, 4106490, 23650620, 8123855

Reaction 2: Exocytosis of ficolin-rich granule lumen proteins
Inputs: Ficolin-rich granule lumen proteins [ficolin-1-rich granule lumen]
Outputs: Ficolin-rich granule lumen proteins [extracellular region]
Where:
  Ficolin-rich granule lumen proteins = any of VCP, SRP14(2-136), PSMC3, PSMC2, PSMD11, PSMD12, PSMD13, PSMD2, PSMD3, PSMD6, PSMD7, PDAP1, AGL, PFKL, ASAH1(143-395), YPEL5, MMP9, HBB (LOC609402), QPCT, VCL(2-1134), IDH1, TIMP2, LRG1, ILF2, JUP, CCT8, GNS, MNDA, MAPK1, IMPDH1, GUSB, ACLY, ARSB, ACTR2, ACTR10, ACTR1B, ARPC5, APEH, MMTAG2 (C14H1orf35), A1BG, AMPD3, PLEKHO2, APAF1, ALOX5(2-674), XRCC6, DDX3X, ATG7, BIN2, CAPN1, CAB39, CALML5, CSNK2B, CAT, CTSB(80-333), CTSD(65-412), CTSH(116-335), CTSZ, CTSS, CDK13, COTL1, COMMD9(1-198), CAND1, A0A8I3NVG7, PPIE, LOC607874, CSTB, CRISPLD2, CDA, ALAD, SH3GLB2(1-430), DYNLT1, HUWE1, KCMF1, Homologues of EEF1A1, EEF2, Homologues of FTH1, FGL2, FCN2(30-326), ALDOC(2-364), ALDOA, GSDMD, GSN, GMFG, PGM2, GPI (pgi), Homologues of GSTP1, PXLP-PYGL, GYG1, HSPA1A, Homologues of HSPA8, HSP90AB1, HSP90AA1, HK3, HMGB1, PNP, IMPDH2, LTA4H, PSMB7(44-277), MAPK14, MVP, PSMA2, PSMA5, PSMB1(29-241), NME2(2-152), PRDX4, DERA, PGAM1, PAFAH1B2, TNFAIP6, MIF, A0A8I3NJ07, SERPINA1, CFD
  Homologues of EEF1A1 = any of A0A8I3S0N5, EEF1A1
  Homologues of FTH1 = any of FTH1
  Homologues of GSTP1 = any of GSTP1
  PXLP-PYGL: with N6-pyridoxal phosphate-L-lysine at 681
  Homologues of HSPA8 = any of HSPA8, LOC119873859
PMID: 19741154, 23650620

Reaction 3: Exocytosis of ficolin-rich granule membrane proteins
Inputs: Ficolin-rich granule membrane proteins [ficolin-1-rich granule membrane]
Outputs: Ficolin-rich granule membrane proteins [plasma membrane]
Where:
  Ficolin-rich granule membrane proteins = any of AP2A2(1-939), GAA, TRPM2, Homologues of SIGLEC14, NBEAL2, SLC2A3(1-496), FCER1G, COPB1, ATP6AP2, LAMTOR1, ADAM8, CLEC4D (LOC611536), ATP6V0C, TMEM179B, PRCP, FPR2(1-350), LAMP2, LAMP1, ARL8A, MGAM, ATAD3A, ATP6V0A1, LOC490269(42-2039), DSG1, TBC1D10C, ITGAD, LOC476396(17-551), CD58, Homologues of LILRB2, Homologues of LILRA3, CD93, SERPINB6, DYNC1LI1, DSP, DIAPH1, DOK3, UBR4, ENPP4, ADGRE3, VPS35L, STBD1, NCKAP1L, ITGB2, SLC11A1, NFASC, TCIRG1, PKP1(1-747), SERPINB10, SERPINB12, A0A8I3S0A6(31-504), CD55, Homologues of LGALS3, RAC1, RHOA, DYNLL1
  Homologues of SIGLEC14 = any of A0A8I3MMC4, LOC476396(17-396), SIGLEC11
  Homologues of LILRB2 = any of LOC611446(22-597), LOC484306(22-597), A0A8I3MLE4(22-597), LOC484309(22-597), A0A8I3RS37(22-597), A0A8I3RS62(22-597)
  Homologues of LILRA3 = any of LOC611446(24-439), LOC484306(24-439), A0A8I3MLE4(24-439), LOC484309(24-439), A0A8I3RS37(24-439), A0A8I3RS62(24-439)
  Homologues of LGALS3 = any of LGALS3
PMID: 19741154, 23650620

Reaction 4: Exocytosis of tertiary granule lumen proteins
Inputs: Tertiary granule lumen proteins [tertiary granule lumen]
Outputs: Tertiary granule lumen proteins [extracellular region]
Where:
  Tertiary granule lumen proteins = any of PPBP(35-128), CYFIP1, IDH1, QPCT, GOLGA7, HBB (LOC609402), MMP9, YPEL5, PRSS2(81-304), ASAH1(143-395), LTF, TCN1 (LOC119878488), QSOX1, PTPN6, PGLYRP1, PTX3, OSCAR, LOC100685620, OLFM4, NIT2, TIMP2, MMP8, LRG1, ILF2, GGH, Homologues of FOLR3, PRG3, CRISP3 (CRISP2), CFP, CAMP(134-170), CNN2, ARMC8, SPTAN1, LYZ, CTSD(65-412), CTSH(116-335), CTSS, LOC607874, CSTB, CDA, SH3GLB2(1-430), Homologues of FTH1, ALDOC(2-364), ALDOA, GSDMD, LTA4H, TNFAIP6, B2M(21-119)
PMID: 14613775, 7535822, 23650620

Reaction 5: Exocytosis of tertiary granule membrane proteins
Inputs: Tertiary granule membrane proteins [tertiary granule membrane]
Outputs: Tertiary granule membrane proteins [plasma membrane]
Where:
  Tertiary granule membrane proteins = any of COPB1, ATP6AP2, ATP11A, CD177, FCER1G, FRMPD3, SLC2A3(1-496), NRAS, LAMTOR2, LAMTOR3, NBEAL2, Homologues of SIGLEC14, SVIP, TRPM2, GAA, VAMP8, PLAU(21-431), TMEM63A, TMC6, TSPAN14, RAP2B, PTPRB, KCNAB2, LOC484314, HGSNAT, CHRNB4, LOC100686511(18-364), MCEMP1, LAIR1, ITGAM, GPR84, STOM, ADAM8, ADAM10, CYBB, CYBA, OLR1, CLEC5A, CLEC4D (LOC611536), PLD1, CD59, CD47, CEACAM1(35-526), ATP8B4, ANO6, ATP6V0C, CEACAM20(35-320), MGAM, ITGAD, LOC476396(17-551), Homologues of LILRB2, Homologues of LILRA3, CD93, SERPINB6, UBR4, STBD1, ITGB2, SLC11A1, FPR2(1-351), A0A8I3S0A6(31-504), CD53, PTAFR, RAP2C, SNAP23, SNAP25 {S-palmitoyl-L-cysteine at 85, S-palmitoyl-L-cysteine at 88, S-palmitoyl-L-cysteine at 90, S-palmitoyl-L-cysteine at 92}, DYNLL1
PMID: 14613775, 7535822, 23650620

Reaction 6: Exocytosis of secretory granule lumen proteins
Inputs: Secretory granule lumen proteins [secretory granule lumen]
Outputs: Secretory granule lumen proteins [extracellular region]
Where:
  Secretory granule lumen proteins = any of PFKL, AGL, PSMD7, PSMD6, PSMD3, PSMD2, PSMD13, PSMD12, PSMD11, PSMC2, PSMC3, SRP14(2-136), VCP, IDH1, CYFIP1, VCL(2-1134), PDXK, GHDC, CCT8, GDI2, ARHGAP45, IMPDH1, C3 alpha chain, PYCARD, SERPINA3, ACTR1B, ARPC5, APRT, MMTAG2 (C14H1orf35), A1BG, AMPD3, APAF1, ALOX5(2-674), XRCC6, XRCC5, DDX3X, ATG7, BIN2, CAB39, CSNK2B, CAT, CTSH(116-335), COTL1, COMMD9(1-198), CAND1, A0A8I3NVG7, PPIE, CSTB, CRISPLD2, CDA, ALAD, SH3GLB2(1-430), DYNLT1, HUWE1, Homologues of EEF1A1, EEF2, FCN2(30-326), ALDOC(2-364), ALDOA, GSN, GMFG, PGM2, GPI (pgi), Homologues of GSTP1, PXLP-PYGL, GYG1, Homologues of HSPA8, HSP90AB1, HSP90AA1, HK3, HMGB1, PNP, IMPDH2, PSMB7(44-277), MAPK14, MVP, PSMA2, PSMA5, PSMB1(29-241), NME2(2-152), PRDX4, DERA, PGAM1, PAFAH1B2, EPX, MIF, A0A8I3NJ07, S100A12, LOC119881359, S100A9, S100P, AHSG, CFD, SERPINB1, ARHGAP9, ROCK1, FGR
  C3 alpha chain: with S-(L-isoglutamyl)-L-cysteine at 1010
PMID: 14613775, 23650620, 8381838, 8376598

Reaction 7: Exocytosis of specific granule membrane proteins
Inputs: Specific granule membrane proteins [specific granule membrane]
Outputs: Specific granule membrane proteins [plasma membrane]
Where:
  Specific granule membrane proteins = any of AGPAT2, AP1M1, BST1, ALDH3B1(1-465), ANO6, ATP8A1, ATP8B4, CEACAM1(35-526), C3AR1, ITGAL, Homologues of MS4A3, CD47, CD59, TMEM30A, DEGS1, PLD1, SLC44A2, CLEC4D (LOC611536), CLEC5A, OLR1, CYBA, CYBB, CKAP4, PTPRJ, DGAT1, ADAM10, ADAM8, STOM, SLC27A2, SLC2A5 (LOC489640), GPR84, ADGRG3, HMOX2, HVCN1, ITGAM, MOSPD2, ORMDL3, LAIR1, STK10, MLEC, MCEMP1, PGRMC1, LOC100686511(18-364), CHRNB4, LOC484314, KCNAB2, PTPRB, RAB37, RAP2B, LAMTOR1, SLC15A4, TSPAN14, TMBIM1, TMC6, TMEM63A, PLAU(21-431), VAMP8, ATP6V1D, ATP11A, CD177, SLC2A3(1-496), HGSNAT, LAMTOR2, LAMTOR3, TRPM2, TOM1, RAB44, SLCO4C1, DNAJC5, CMTM6, CEACAM20(35-320), Homologues of LILRA3, CD93, UBR4, ITGB2, FPR2(1-351), P2RX1, CD53, MMP25, RAP1A, SCAMP1, SNAP23, SNAP25 {S-palmitoyl-L-cysteine at 85, S-palmitoyl-L-cysteine at 88, S-palmitoyl-L-cysteine at 90, S-palmitoyl-L-cysteine at 92}, 4xPalmC-CD36, TNFRSF1B, A0A8I3N466 {glycine amide at 305}, ITGAV(31-1048)
  Homologues of MS4A3 = any of LOC102155828, LOC102155967
  4xPalmC-CD36: with S-palmitoyl-L-cysteine at 3, S-palmitoyl-L-cysteine at 464, S-palmitoyl-L-cysteine at 466, S-palmitoyl-L-cysteine at 7
PMID: 9160655, 2480351, 4106490, 23650620, 8123855

Reaction 8: Exocytosis of azurophil granule lumen proteins
Inputs: Azurophil granule lumen proteins [azurophil granule lumen]
Outputs: Azurophil granule lumen proteins [extracellular region]
Where:
  Azurophil granule lumen proteins = any of LYZ, PRDX6, PSMD1, ACTR2, CAP1, LOC100685620, SERPINA3, GLA, FUCA1, FUCA2, ANXA2, PYCARD, ARG1, ARSA(19-444), ARSB, AGA, ACLY, BPI, GUSB, HEXB(122-311), CPPED1, CTSA(29-326), CTSC(25-134), CTSG, CREG1, GM2A(32-193), C3 alpha chain, DYNC1H1, DPP7, DNAJC3, NPC2, FAF2, A0A8I3Q020, FTL, FRK, PXLP-PYGB, GCA, HEBP2, GRN, IMPDH1, IST1, DSN1, STK11IP, MAN2B1, ARHGAP45, MAPK1, MNDA, MPO (165-278), MPO (279-745), OxA-GALNS, GNS, CYB5R3(2-301), ELANE, NHLRC3, NAPRT, PA2G4, PLAC8 (PLAC8B), PTGES2, PRSS2(24-247), PRKCD(1-329), UNC13D, PADI2, GDI2, RNASET2, A0A8I3MSE1, VAT1, LOC119877302, CCT2, CCT8, TXNDC5, TRAPPC1, A0A8I3RQM8, TUBB, C6ORF120 (C12H6orf120), TTR, RETN, TOLLIP, VCP, GGH, ACTR10
  PXLP-PYGB: with N6-pyridoxal phosphate-L-lysine at 681
  OxA-GALNS: with L-3-oxoalanine (Ser) at 79
PMID: 12183052, 8692836, 8203473, 2480351, 4238555, 8381838, 23066164, 9446668

Reaction 9: Exocytosis of azurophil granule membrane proteins
Inputs: Azurophil granule membrane proteins [azurophil granule membrane]
Outputs: Azurophil granule membrane proteins [plasma membrane]
Where:
  Azurophil granule membrane proteins = any of LPCAT1, ATP11B, B4GALT1, MANBA, BST2, BRI3, NFAM1, CEACAM20(35-320), LAMP1, LAMP2, CD63, CMTM6, CPNE3, DNAJC13, DNAJC5, DDOST, FPR2(1-350), GLIPR1, PIGR(19-603), ABCA13, LRMP (IRAG2), MAGT1, MGST1(2-155), NDUFC2, NCSTN, SLCO4C1, VNN1, PSEN1(1-298), PRCP, PSAP(17-524), ACP3, Homologues of HLA-H, RAB3D, RAB44, RAB5C, SURF4(1-269), SYNGR1, SNAP29, TOM1, TMEM179B, ATP6V0C, VAPA(1-249), C3AR1, TMEM30A, CKAP4, RAB37, LAMTOR1, VAMP8, GAA, STOM, ATP8A1, ARL8A, RAP1B, CD68
  Homologues of HLA-H = any of LOC119876868(25-362), DLA88(25-362), A0A8I3NRG2, DLA-12(25-362), DLA-79(25-362)
PMID: 12183052, 8692836, 8203473, 2480351, 4238555, 8381838, 9446668

Reaction 10: Exocytosis of secretory granule membrane proteins
Inputs: Secretory granule membrane proteins [secretory granule membrane]
Outputs: Secretory granule membrane proteins [plasma membrane]
Where:
  Secretory granule membrane proteins = any of AP2A2(1-939), SVIP, SLC2A3(1-496), FRMPD3, COPB1, ORMDL3, HVCN1, ALDH3B1(1-465), TMEM179B, ABCA13, FPR2(1-350), A0A8I3Q020, DNAJC13, B4GALT1, ATAD3A, ATP6V0A1, LOC490269(42-2039), ITGAD, LOC476396(17-551), CD58, SERPINB6, DYNC1LI1, DIAPH1, DOK3, ADGRE3, NCKAP1L, SERPINB10, IGF2R, Homologues of LILRB3, ADGRE5, CD55, LOC478984, Homologues of LGALS3, 607076 {N-asparaginyl-glycosylphosphatidylinositolethanolamine at 345}, P2RX1, Homologues of HLA class I histocompatibility antigen, Cw-7 alpha chain precursor, TLR2, C5AR1, Homologues of SIRPB1, CD44, SELL, TYROBP, Homologues of CXCR1, CXCR2(1-360), FCGR2B, Homologues of class I MHC B7, PECAM1, PTAFR, RAB9B, IQGAP2, RAC1, RAB10, RAB18, RAB24, RAB3A, RAB4B, RAB5B(1-215), RAB7A(1-207), RHOF, RHOG, RHOA, phospho-TICAM2, MME, Homologues of ANPEP, PTPRC, CD93
  Homologues of LILRB3 = any of LOC611446(24-631), LOC484306(24-631), A0A8I3MLE4(24-631), LOC484309(24-631), A0A8I3RS37(24-631), A0A8I3RS62(24-631)
  Homologues of HLA class I histocompatibility antigen, Cw-7 alpha chain precursor = any of LOC119876868(25-366), DLA88(25-366), HLA class I histocompatibility antigen, Cw-7 alpha chain precursor homologue A0A8I3NRG2, DLA-12(25-366), DLA-79(25-366)
  Homologues of SIRPB1 = any of LOC609523(30-398), A0A8I3P6W8(30-398), LOC485809(30-398), A0A8I3PDV7(30-398), A0A8I3PWS3(30-398), LOC119868972(30-398), A0A8I3S0A6(30-398), SIRPA(30-398), A0A8I3S5W6(30-398)
  Homologues of CXCR1 = any of CXCR2(1-350), A0A8I3SA57
  Homologues of class I MHC B7 = any of LOC119876868(25-362), DLA88(25-362), class I MHC B7 homologue A0A8I3NRG2, DLA-12(25-362), DLA-79(25-362)
  phospho-TICAM2: with N-myristoylglycine at 2, O-phospho-L-serine at 16
  Homologues of ANPEP = any of ANPEP
PMID: 14613775, 23650620, 8381838, 8376598

Genes (448): A0A1S7J0A8, A0A8I3MLE4, A0A8I3MMC4, A0A8I3MSE1, A0A8I3N466, A0A8I3N5K8, A0A8I3NJ07, A0A8I3NRG2, A0A8I3NVG7, A0A8I3P6W8, A0A8I3PDV7, A0A8I3PVV6, A0A8I3PWS3, A0A8I3Q020, A0A8I3RQM8, A0A8I3RS37, A0A8I3RS62, A0A8I3S0A6, A0A8I3S0N5, A0A8I3S5W6, A0A8I3SA57, A1BG, ABCA13, ACAA1, ACLY, ACP3, ACTR10, ACTR1B, ACTR2, ADAM10, ADAM8, ADGRE3, ADGRE5, ADGRG3, AGA, AGL, AGPAT2, AHSG, ALAD, ALDH3B1, ALDOA, ALDOC, ALOX5, AMPD3, ANO6, ANPEP, ANXA2, AP1M1, AP2A2, APAF1, APEH, APRT, ARG1, ARHGAP45, ARHGAP9, ARL8A, ARMC8, ARPC5, ARSA, ARSB, ASAH1, ATAD3A, ATG7, ATP11A, ATP11B, ATP6AP2, ATP6V0A1, ATP6V0C, ATP6V1D, ATP8A1, ATP8B4, B2M, B4GALT1, BIN2, BPI, BRI3, BST1, BST2, C12H6orf120, C14H1orf35, C3, C3AR1, C5AR1, CAB39, CALML5, CAMP, CAND1, CAP1, CAPN1, CAT, CCT2, CCT8, CD177, CD36, CD44, CD47, CD53, CD55, CD58, CD59, CD63, CD68, CD93, CDA, CDK13, CEACAM1, CEACAM20, CEP290, CFD, CFP, CHI3L1, CHRNB4, CKAP4, CLEC5A, CMTM6, CNN2, COMMD9, COPB1, COTL1, CPNE3, CPPED1, CRACR2A, CREG1, CRISP2, CRISPLD2, CSNK2B, CSTB, CTSA, CTSB, CTSC, CTSD, CTSG, CTSH, CTSS, CTSZ, CXCR2, CYB5R3, CYBA, CYBB, CYFIP1, DDOST, DDX3X, DEGS1, DERA, DGAT1, DIAPH1, DLA-12, DLA-79, DLA88, DNAJC13, DNAJC3, DNAJC5, DNASE1L1, DOCK2, DOK3, DPP7, DSG1, DSN1, DSP, DYNC1H1, DYNC1LI1, DYNLL1, DYNLT1, EEF1A1, EEF2, ELANE, ENPP4, EPX, ERP44, FAF2, FCER1G, FCGR2B, FCN2, FGL2, FGR, FPR, FRK, FRMPD3, FTH1, FTL, FUCA1, FUCA2, GAA, GALNS, GCA, GDI2, GGH, GHDC, GLA, GLIPR1, GM2A, GMFG, GNS, GOLGA7, GPR84, GRN, GSDMD, GSN, GSTP1, GUSB, GYG1, HEBP2, HEXB, HGSNAT, HK3, HMGB1, HMOX2, HPSE, HSP90AA1, HSP90AB1, HSPA1A, HSPA8, HUWE1, HVCN1, IDH1, IGF2R, ILF2, IMPDH1, IMPDH2, IQGAP2, IRAG2, IST1, ITGAD, ITGAL, ITGAM, ITGAV, ITGB2, JUP, KCMF1, KCNAB2, LAIR1, LAMP1, LAMP2, LAMTOR1, LAMTOR2, LAMTOR3, LCN2, LGALS3, LOC100685620, LOC100686511, LOC102155828, LOC102155967, LOC119868972, LOC119873859, LOC119876868, LOC119877302, LOC119878488, LOC119881359, LOC476396, LOC476816, LOC478984, LOC484306, LOC484309, LOC484314, LOC485809, LOC489640, LOC490269, LOC607874, LOC609402, LOC609523, LOC611446, LOC611536, LPCAT1, LRG1, LRRC7, LTA4H, LTF, LYZ, MAGT1, MAN2B1, MANBA, MAPK1, MAPK14, MCEMP1, MGAM, MGST1, MIF, MLEC, MME, MMP25, MMP8, MMP9, MNDA, MOSPD2, MPO, MVP, NAPRT, NBEAL2, NCKAP1L, NCSTN, NDUFC2, NEU1, NFAM1, NFASC, NHLRC3, NIT2, NME2, NPC2, NRAS, OLFM4, OLR1, ORMDL3, OSCAR, P2RX1, PA2G4, PADI2, PAFAH1B2, PDAP1, PDXK, PECAM1, PFKL, PGAM1, PGLYRP1, PGM2, PGRMC1, PIGR, PKP1, PLAC8B, PLAU, PLD1, PLEKHO2, PNP, PPBP, PPIE, PRCP, PRDX4, PRDX6, PRG3, PRKCD, PRSS2, PSAP, PSEN1, PSMA2, PSMA5, PSMB1, PSMB7, PSMC2, PSMC3, PSMD1, PSMD11, PSMD12, PSMD13, PSMD2, PSMD3, PSMD6, PSMD7, PTAFR, PTGES2, PTPN6, PTPRB, PTPRC, PTPRJ, PTX3, PYCARD, PYGB, PYGL, QPCT, QSOX1, RAB10, RAB18, RAB24, RAB27A, RAB37, RAB3A, RAB3D, RAB44, RAB4B, RAB5B, RAB5C, RAB7A, RAB9B, RAC1, RAP1A, RAP1B, RAP2B, RAP2C, RETN, RHOF, RHOG, RNASET2, ROCK1, S100A12, S100A9, S100P, SCAMP1, SELL, SERPINA1, SERPINA3, SERPINB1, SERPINB10, SERPINB12, SERPINB6, SH3GLB2, SIGLEC11, SIRPA, SLC11A1, SLC15A4, SLC27A2, SLC2A3, SLC44A2, SLCO4C1, SLPI, SNAP23, SNAP25, SNAP29, SPTAN1, SRP14, STBD1, STK10, STK11IP, STOM, SURF4, SVIP, SYNGR1, TBC1D10C, TCIRG1, TICAM2, TIMP2, TLR2, TMBIM1, TMC6, TMEM179B, TMEM30A, TMEM63A, TNFAIP6, TNFRSF1B, TOLLIP, TOM1, TRAPPC1, TRPM2, TSPAN14, TTR, TUBB, TXNDC5, TYROBP, UBR4, UNC13D, VAMP8, VAPA, VAT1, VCL, VCP, VNN1, VPS35L, XRCC5, XRCC6, YPEL5, pgi

These steps make up the pathway: Neutrophil degranulation
Reactome R-CFA-6798695; GO: neutrophil degranulation (GO:0043312)

Parent pathway: Innate Immune System

PMID: 17627888, 8692836, 1378856, 23650620, 20338884